One subsystem of AGORA2 Corynebacterium propinquum DSM 44285, a genome-scale metabolic model of Corynebacterium propinquum DSM 44285, version 2.01: 8 reactions and 11 genes.

- Menaquinol 8 + Phosphoadenosine phosphosulfate => 2 H+ + Menaquinone 8 + adenosine 3,5-bismonophosphate(4-) + Sulfite in the cytosol. Adenosine phosphosulfate reductase (Menaquinol) (EC 1.8.4.8), encoded by 1121367.3.1111_12.peg.
- 3 Oxidized ferredoxin + 3 H2O + Hydrogen sulfide <=> 3 Reduced ferredoxin + 2 H+ + Sulfite in the cytosol. Sulfite reductase (ferredoxin) (EC 1.8.7.1), encoded by g.29586.CDS.1715.
- 5 H+ + 3 NADPH + Sulfite => 3 H2O + Hydrogen sulfide + 3 NADP+ in the cytosol. sulfite reductase (NADPH2) (EC 1.8.1.2), encoded by 1121367.3.1112_16.peg.
- 2 Reduced glutathione + thiosulfate(2-) <=> Oxidized glutathione + Hydrogen sulfide + Sulfite in the cytosol. Thiosulfate thiol sulfurtransferase, encoded by g.29586.CDS.48.
- ATP + GTP + H2O + sulfate => 5-adenylyl sulfate(2-) + GDP + phosphate + Diphosphate in the cytosol. Sulfate adenyltransferase (EC 2.7.7.4), encoded by 1121367.3.peg.1109 or 1121367.3.peg.1110.
- Reduced FMN + O2 + Taurine => Aminoacetaldehyde + FMN + H2O + H+ + Sulfite in the cytosol. FMN-dependent monooxygenase taurine, encoded by g.29586.CDS.639.
- H2O + Phosphoadenosine phosphosulfate + Reduced thioredoxin => AMP + 2 H+ + phosphate + Sulfite + Oxidized thioredoxin in the cytosol. AMP,sulfite:thioredoxin-disulfide oxidoreductase(adenosine-5-phosphosulfate-forming) (EC 1.8.4.10), encoded by g.29586.CDS.1151 and g.29586.CDS.1151.
- H+ + NADPH + Oxidized thioredoxin <=> NADP+ + Reduced thioredoxin in the cytosol. Thioredoxin reductase (EC 1.8.1.9), encoded by g.29586.CDS.141 or g.29586.CDS.527 or g.29586.CDS.1435.

Genes: 1121367.3.1111_12.peg, g.29586.CDS.1715, g.29586.CDS.1151, 1121367.3.peg.1109, 1121367.3.peg.1110, 1121367.3.1112_16.peg, g.29586.CDS.639, g.29586.CDS.141, g.29586.CDS.527, g.29586.CDS.1435, g.29586.CDS.48

Subsystem: Sulfur metabolism